Organism: Halodesulfovibrio spirochaetisodalis. Proteins placed by automatic annotation (unreviewed entries).

Sub-pathway: cob(II)yrinate a,c-diamide from sirohydrochlorin (anaerobic route)
Step 6 of 10: cobalt-precorrin-5B (C(1))-methyltransferase (EC 2.1.1.195). Genes: cbiD (SP90_11820, A0A1B7XB51)
  Co-precorrin-5B + S-adenosyl-L-methionine = Co-precorrin-6A + S-adenosyl-L-homocysteine [RHEA:26285]
Step 10 of 10: cobyrinate a,c-diamide synthase (glutamine-hydrolyzing) (EC 6.3.5.11). Genes: cbiA (SP90_07770, A0A1B7XE65), cbiA (SP90_04685, A0A1B7XH12)
  cob(II)yrinate + 2 L-glutamine + 2 ATP + 2 H2O = cob(II)yrinate a,c diamide + 2 L-glutamate + 2 ADP + 2 phosphate + 2 H(+) [RHEA:26289]

Sub-pathway: adenosylcobalamin from cob(II)yrinate a,c-diamide
Step 2 of 7: corrinoid adenosyltransferase (EC 2.5.1.17). Genes: SP90_03870 (A0A1B7XJT1)
  2 cob(II)alamin + reduced [electron-transfer flavoprotein] + 2 ATP = 2 adenosylcob(III)alamin + 2 triphosphate + oxidized [electron-transfer flavoprotein] + 3 H(+) [RHEA:28671]
  2 cob(II)yrinate a,c diamide + reduced [electron-transfer flavoprotein] + 2 ATP = 2 adenosylcob(III)yrinate a,c-diamide + 2 triphosphate + oxidized [electron-transfer flavoprotein] + 3 H(+) [RHEA:11528]
Step 5 of 7: adenosylcobinamide-phosphate guanylyltransferase (EC 2.7.7.62); adenosylcobinamide kinase (EC 2.7.1.156). Genes: SP90_08800 (A0A1B7XCK0)
  adenosylcob(III)inamide phosphate + GTP + H(+) = adenosylcob(III)inamide-GDP + diphosphate [RHEA:22712]
  adenosylcob(III)inamide + ATP = adenosylcob(III)inamide phosphate + ADP + H(+) [RHEA:15769]
  adenosylcob(III)inamide + GTP = adenosylcob(III)inamide phosphate + GDP + H(+) [RHEA:15765]
Step 7 of 7: adenosylcobinamide-GDP ribazoletransferase (EC 2.7.8.26). Genes: cobS (SP90_10205, A0A1B7XC03)
  alpha-ribazole + adenosylcob(III)inamide-GDP = adenosylcob(III)alamin + GMP + H(+) [RHEA:16049]
  alpha-ribazole 5'-phosphate + adenosylcob(III)inamide-GDP = adenosylcob(III)alamin 5'-phosphate + GMP + H(+) [RHEA:23560]

Not placed at a step:
Other members. Genes: SP90_11950 (A0A1B7XAV9), SP90_11815 (A0A1B7XB22), cbiF (SP90_11810, A0A1B7XB93), cobD (SP90_09225, A0A1B7XCH6), cobQ (SP90_06540, A0A1B7XEY7), SP90_04690 (A0A1B7XH00), SP90_04895 (A0A1B7XH60)

Pathway: adenosylcobalamin biosynthesis (cofactor biosynthesis) in Halodesulfovibrio spirochaetisodalis.
